1-deoxy-D-xylulose 5-phosphate biosynthesis in Aeromonas lusitana

Class: Metabolic intermediate biosynthesis. Proteins placed by automatic annotation (unreviewed entries).

Sub-pathway: 1-deoxy-D-xylulose 5-phosphate from D-glyceraldehyde 3-phosphate and pyruvate
Step 1 of 1: 1-deoxy-D-xylulose-5-phosphate synthase (EC 2.2.1.7). Genes: dxs (CUC44_17820, A0A2M8H5B5)
  D-glyceraldehyde 3-phosphate + pyruvate + H(+) = 1-deoxy-D-xylulose 5-phosphate + CO2 [RHEA:12605]
